A/V-type ATP synthase in Pyrolobus fumarii 1A

Genome GCF_000223395.1 (Crenarchaeota); 7 of 8 orthologous groups present.

- NtpA, Archaeal/vacuolar-type H+-ATPase catalytic subunit A/Vma1 (COG1155; EC 7.1.2.2): PYRFU_RS04305 (WP_014026412.1, 598 aa)
  ATP + H2O + 4 H(+)(in) = ADP + phosphate + 5 H(+)(out)
- NtpB, Archaeal/vacuolar-type H+-ATPase subunit B/Vma2 (COG1156; EC 7.1.2.2): PYRFU_RS06685 (WP_014026898.1, 472 aa)
  ATP + H2O + 4 H(+)(in) = ADP + phosphate + 5 H(+)(out)
- NtpI, Archaeal/vacuolar-type H+-ATPase subunit I/STV1 (COG1269; EC 7.1.2.2): PYRFU_RS00310 (WP_014025609.1, 751 aa)
  ATP + H2O + 4 H(+)(in) = ADP + phosphate + 5 H(+)(out)
- NtpE, Archaeal/vacuolar-type H+-ATPase subunit E/Vma4 (COG1390; EC 7.1.2.2): PYRFU_RS00300 (WP_048191228.1, 205 aa)
  ATP + H2O + 4 H(+)(in) = ADP + phosphate + 5 H(+)(out)
- NtpD, Archaeal/vacuolar-type H+-ATPase subunit D/Vma8 (COG1394; EC 7.1.2.2): PYRFU_RS09775 (WP_014027516.1, 211 aa)
  ATP + H2O + 4 H(+)(in) = ADP + phosphate + 5 H(+)(out)
- NtpF, Archaeal/vacuolar-type H+-ATPase subunit F/Vma7 (COG1436; EC 7.1.2.2): PYRFU_RS00305 (WP_014025608.1, 103 aa)
  ATP + H2O + 4 H(+)(in) = ADP + phosphate + 5 H(+)(out)
- NtpC, Archaeal/vacuolar-type H+-ATPase subunit C/Vma6 (COG1527; EC 7.1.2.2): PYRFU_RS01365 (WP_014025811.1, 339 aa)
  ATP + H2O + 4 H(+)(in) = ADP + phosphate + 5 H(+)(out)
Not found in this genome: NtpH (COG2811)
